Organism: Phototrophicus methaneseepsis. Proteins placed by automatic annotation (unreviewed entries).

Sub-pathway: CTP from cytidine
Step 1 of 3: uridine/cytidine kinase (EC 2.7.1.48). Genes: udk (G4Y79_14850, A0A7S8IDN2)
  cytidine + ATP = CMP + ADP + H(+) [RHEA:24674]
  uridine + ATP = UMP + ADP + H(+) [RHEA:16825]

Pathway: CTP biosynthesis via salvage pathway (pyrimidine metabolism) in Phototrophicus methaneseepsis.
